Clusters of the STRING functional association network
Organism: Pediococcus pentosaceus ATCC 25745

Mixed, incl. Copper ion binding, and Phage head morphogenesis domain: PEPE_RS02470, PEPE_RS02475, PEPE_RS02480, PEPE_0504, PEPE_0505, PEPE_RS02490
Mixed, incl. Ferric iron binding, and Oxidoreductase activity, acting on NAD(P)H, nitrogenous group as acceptor: PEPE_RS01115, PEPE_RS01120, PEPE_RS06695, PEPE_RS06700, PEPE_RS06705
Mixed, incl. Sequence-specific DNA binding, and Helix-turn-helix XRE-family like proteins: PEPE_RS04710, PEPE_RS04715, PEPE_RS08885, PEPE_RS08890, PEPE_RS08895
Chaperone, and Oxidoreductase activity, acting on a sulfur group of donors: PEPE_RS01810, trxA, groS, groL, trxB, clpP, PEPE_RS02965, hrcA, grpE, dnaK, dnaJ, msrA, msrB, PEPE_RS04630, parC, parE, PEPE_RS04725, clpX, PEPE_RS06920, PEPE_RS06925, PEPE_RS07990
Chaperone, and Disulfide oxidoreductase activity: PEPE_RS01810, trxA, groS, groL, trxB, clpP, PEPE_RS02965, hrcA, grpE, dnaK, dnaJ, PEPE_RS04725, clpX, PEPE_RS06920, PEPE_RS06925, PEPE_RS07990
Chaperone, and Clp protease: groS, groL, clpP, PEPE_RS02965, hrcA, grpE, dnaK, dnaJ, PEPE_RS04725, clpX, PEPE_RS07990
Protein folding: groS, groL, hrcA, grpE, dnaK, dnaJ
Oxidoreductase activity, acting on a sulfur group of donors, disulfide as acceptor, and DNA topoisomerase, type IIA-like domain superfamily: msrA, msrB, PEPE_RS04630, parC, parE
Mixed, incl. UMP salvage, and Aminoglycan biosynthetic process: mltG, udk, greA, upp, PEPE_RS06440, prmC, prfA, PEPE_RS06460, PEPE_RS06465, PEPE_RS06675
Mixed, incl. RF-1 domain, and Protein alkylation: PEPE_RS06440, prmC, prfA, PEPE_RS06460, PEPE_RS06465
UMP salvage, and Enzyme binding: mltG, udk, greA, upp, PEPE_RS06675
Mixed, incl. Catalytic activity, acting on DNA, and RNA degradation: dnaA, dnaN, yaaA, recF, gyrB, gyrA, PEPE_RS00040, dnaB, uvrB, uvrA, PEPE_RS02330, recQ, polA, PEPE_RS03695, PEPE_RS03710, lexA, polC, PEPE_RS04570, topA, PEPE_RS04935, PEPE_RS05220, dnaE, recJ, PEPE_RS05465, rnz, PEPE_RS05475, uvrC, rnj, holA, rnj-2, PEPE_RS06080, murI, mutS2, PEPE_RS06100, ruvX, PEPE_RS06110, cshB, PEPE_RS06125, dinB, yajC, tgt, queA, ruvB, ruvA, mutL, mutS, rny1, recA, cinA, pgsA, PEPE_RS06195, yfmH, yfmF, cls, rny2, holB, dnaX, cshA, ligA, PEPE_RS07840
Mixed, incl. Catalytic activity, acting on DNA, and RNA degradation: dnaA, dnaN, yaaA, recF, gyrB, gyrA, PEPE_RS00040, dnaB, uvrB, uvrA, PEPE_RS02330, recQ, polA, PEPE_RS03695, PEPE_RS03710, lexA, polC, topA, PEPE_RS04935, PEPE_RS05220, dnaE, recJ, PEPE_RS05465, rnz, PEPE_RS05475, uvrC, rnj, holA, rnj-2, dinB, yajC, tgt, queA, ruvB, ruvA, mutL, mutS, rny1, recA, cinA, pgsA, PEPE_RS06195, yfmH, yfmF, cls, rny2, holB, dnaX, cshA, ligA, PEPE_RS07840
Mixed, incl. DNA replication, and SOS response: dnaA, dnaN, yaaA, recF, gyrB, gyrA, PEPE_RS00040, dnaB, uvrB, uvrA, PEPE_RS02330, recQ, polA, PEPE_RS03695, PEPE_RS03710, lexA, polC, topA, PEPE_RS04935, PEPE_RS05220, dnaE, uvrC, holA, dinB, yajC, tgt, queA, ruvB, ruvA, mutL, mutS, recA, cinA, pgsA, PEPE_RS06195, yfmH, yfmF, cls, holB, dnaX, cshA, ligA, PEPE_RS07840
DNA replication, and SOS response: dnaA, dnaN, yaaA, recF, gyrB, gyrA, PEPE_RS00040, dnaB, uvrB, uvrA, PEPE_RS02330, recQ, polA, PEPE_RS03695, PEPE_RS03710, lexA, polC, topA, PEPE_RS04935, PEPE_RS05220, dnaE, uvrC, holA, dinB, yajC, tgt, queA, ruvB, ruvA, mutL, mutS, recA, holB, dnaX, cshA, ligA, PEPE_RS07840
DNA damage, and Queuosine biosynthesis: dnaN, uvrB, uvrA, recQ, polA, lexA, topA, PEPE_RS05220, uvrC, dinB, yajC, tgt, queA, ruvB, ruvA, mutL, mutS, recA, cshA, ligA, PEPE_RS07840
DNA damage: dnaN, uvrB, uvrA, polA, lexA, uvrC, dinB, mutL, mutS, recA, ligA, PEPE_RS07840
DNA damage sensor activity, and DNA-directed DNA polymerase: dnaN, polA, lexA, dinB, mutL, mutS, recA
Queuosine biosynthesis, and Holliday junction helicase complex: yajC, tgt, queA, ruvB, ruvA
DNA replication, and DNA topoisomerase, type IIA-like domain superfamily: dnaA, yaaA, recF, gyrB, gyrA, PEPE_RS00040, dnaB, PEPE_RS02330, PEPE_RS03695, PEPE_RS03710, polC, PEPE_RS04935, dnaE, holA, holB, dnaX
DNA replication: PEPE_RS00040, dnaB, PEPE_RS02330, PEPE_RS03695, PEPE_RS03710, polC, PEPE_RS04935, dnaE, holA, holB, dnaX
DNA polymerase activity: PEPE_RS02330, dnaE, holA, holB, dnaX
Single-stranded DNA-binding protein, and DNA helicase, DnaB-like, C-terminal: PEPE_RS00040, dnaB, PEPE_RS03695, PEPE_RS03710, PEPE_RS04935
DNA topoisomerase, type IIA-like domain superfamily, and DNA replication initiation: dnaA, yaaA, recF, gyrB, gyrA
Peptidase M16, C-terminal, and Phosphatidylglycerol metabolic process: cinA, pgsA, PEPE_RS06195, yfmH, yfmF
5-3 exonuclease activity, and Ribonuclease Y: recJ, PEPE_RS05465, rnz, PEPE_RS05475, rnj, rnj-2, rny1, rny2
Mixed, incl. RNA capping, and RNA helicase activity: PEPE_RS06100, ruvX, PEPE_RS06110, cshB, PEPE_RS06125
Mixed, incl. DNA catabolic process, and Host cell: PEPE_RS03940, efp, PEPE_RS03955, nusB, xseA, xseB, PEPE_RS03980, PEPE_RS03985, argR-2, recN
DNA catabolic process, and Host cell: xseA, xseB, PEPE_RS03980, PEPE_RS03985, recN
Mixed, incl. Ribonuclease III domain, and PIN-like domain superfamily: PEPE_RS07260, rlmB, mrnC, cysS, PEPE_RS07285, radA
Mixed, incl. glycyl-tRNA aminoacylation, and Ribosome biogenesis: clpB, PEPE_RS05295, PEPE_RS05300, sigA, dnaG, glyS, glyQ, recO, era, ybeY, PEPE_RS05345, PEPE_RS05350, PEPE_RS05360
Mixed, incl. AAA domain, and Asn/Gln amidotransferase: recO, era, ybeY, PEPE_RS05345, PEPE_RS05350
Mixed, incl. Sigma factor, and Clp, repeat (R) domain: clpB, PEPE_RS05295, PEPE_RS05300, sigA, dnaG
Mixed, incl. Ribonucleoside monophosphate metabolic process, and Cellular modified amino acid metabolic process: pyrB, pyrC, carA, carB, pyrD, PEPE_RS01900, coaA, guaA, guaC, folD, PEPE_RS04000, gmk, coaBC, priA, fmt, rsmB, PEPE_RS04035, pknB, rsgA, PEPE_RS04055, PEPE_RS04425, fhs, pyrR, carA-2, PEPE_RS04565, PEPE_RS05155, thyA, PEPE_RS05430, apt, purB, purA, PEPE_RS06250, glyA, PEPE_RS06655, xpt, PEPE_RS07045, purD, purH, purN, purM, purF, purL, purQ, purS, purC, purK, purE, pyrF, PEPE_RS09180, PEPE_RS08820, ribH, ribA, PEPE_RS08840, ribD, PEPE_RS08920
Ribonucleoside monophosphate metabolic process, and Pteridine-containing compound metabolic process: pyrB, pyrC, carA, carB, pyrD, PEPE_RS01900, guaA, guaC, folD, gmk, fhs, pyrR, carA-2, PEPE_RS04565, PEPE_RS05155, thyA, PEPE_RS05430, apt, purB, purA, PEPE_RS06250, glyA, PEPE_RS06655, xpt, PEPE_RS07045, purD, purH, purN, purM, purF, purL, purQ, purS, purC, purK, purE, pyrF, PEPE_RS09180, PEPE_RS08920
Purine nucleoside monophosphate metabolic process, and Pteridine-containing compound metabolic process: PEPE_RS01900, guaA, guaC, folD, gmk, fhs, PEPE_RS05155, thyA, apt, purB, purA, PEPE_RS06250, glyA, PEPE_RS06655, xpt, purD, purH, purN, purM, purF, purL, purQ, purS, purC, purK, purE, PEPE_RS09180
Purine nucleoside monophosphate metabolic process: PEPE_RS01900, guaA, guaC, gmk, apt, purB, purA, PEPE_RS06655, xpt, purD, purH, purN, purM, purF, purL, purQ, purS, purC, purK, purE, PEPE_RS09180
De novo IMP biosynthetic process: purD, purH, purN, purM, purF, purL, purQ, purS, purC, purK, purE
De novo IMP biosynthetic process: purD, purH, purN, purM, purF, purL
AMP metabolic process, and GMP reductase complex: guaA, guaC, apt, purB, purA, PEPE_RS09180
